A KEGG organism pathway
Organism: Vallitalea guaymasensis (Prokaryotes > Bacteria > Clostridia > Vallitalea)
Derived from the reference map by orthology, which does not show that the pathway is active here.

[Reaction sequence 1]
(1) Glycine + Lipoylprotein <=> [Protein]-S8-aminomethyldihydrolipoyllysine + CO2 (R03425, EC 1.4.4.2). Catalysed by glycine cleavage system P protein (glycine dehydrogenase) subunit 1: gcvPA (HYG85_21115); glycine cleavage system P protein (glycine dehydrogenase) subunit 2: gcvPB (HYG85_21120).
(2) [Protein]-S8-aminomethyldihydrolipoyllysine + Tetrahydrofolate <=> Dihydrolipoylprotein + 5,10-Methylenetetrahydrofolate + Ammonia (R04125, EC 2.1.2.10). Catalysed by glycine cleavage system T protein (aminomethyltransferase): gcvT (HYG85_21105).
(3) Dihydrolipoylprotein <=> Lipoylprotein. Dihydrolipoylprotein + NAD+ <=> Lipoylprotein + NADH + H+ (R03815, EC 1.8.1.4). Catalysed by dihydrolipoyl dehydrogenase: lpdA (HYG85_04825), lpdA (HYG85_21125).
(4) From the substrate of step 2: Glycine + Tetrahydrofolate => Ammonia + 5,10-Methylenetetrahydrofolate. Glycine + Tetrahydrofolate + NAD+ <=> 5,10-Methylenetetrahydrofolate + Ammonia + CO2 + NADH + H+ (R01221, EC 1.4.1.27). Catalysed by glycine cleavage system P protein (glycine dehydrogenase) subunit 1: gcvPA; glycine cleavage system P protein (glycine dehydrogenase) subunit 2: gcvPB; dihydrolipoyl dehydrogenase: lpdA; glycine cleavage system T protein (aminomethyltransferase): gcvT; glycine cleavage system H protein: gcvH (HYG85_21110).

[Further reactions]
- Enzyme N6-(dihydrolipoyl)lysine <=> Enzyme N6-(lipoyl)lysine. Enzyme N6-(dihydrolipoyl)lysine + NAD+ <=> Enzyme N6-(lipoyl)lysine + NADH + H+ (R07618, EC 1.8.1.4). Catalysed by dihydrolipoyl dehydrogenase: lpdA.
- (R)-Lipoate => Lipoyl-AMP. ATP + (R)-Lipoate <=> Diphosphate + Lipoyl-AMP (R07770, EC 6.3.1.20). Catalysed by lipoate---protein ligase: HYG85_04830, HYG85_05055.
- Octanoic acid => [Lipoyl-carrier protein E2]-N6-octanoyl-L-lysine. ATP + Octanoic acid + Lipoyl-carrier protein E2 <=> [Lipoyl-carrier protein E2]-N6-octanoyl-L-lysine + AMP + Diphosphate (R12429, EC 6.3.1.20). Catalysed by lipoate---protein ligase: HYG85_04830, HYG85_05055.
- (R)-Lipoate => Lipoylprotein. ATP + (R)-Lipoate + Glycine cleavage system H <=> Lipoylprotein + AMP + Diphosphate (R12433, EC 6.3.1.20). Catalysed by lipoate---protein ligase: HYG85_04830, HYG85_05055.
- Dihydrolipoate => Dihydrolipoyl-AMP. ATP + Dihydrolipoate <=> Dihydrolipoyl-AMP + Diphosphate (R12434). Catalysed by lipoate---protein ligase: HYG85_04830, HYG85_05055.
- (R)-Lipoate => Enzyme N6-(lipoyl)lysine. ATP + (R)-Lipoate + Lipoyl-carrier protein E2 <=> Enzyme N6-(lipoyl)lysine + AMP + Diphosphate (R12449, EC 6.3.1.20). Catalysed by lipoate---protein ligase: HYG85_04830, HYG85_05055.

The pathway described above: Lipoic acid metabolism - Vallitalea guaymasensis
KEGG pathway vgu00785
Class: Metabolism > Metabolism of cofactors and vitamins

[Modules complete in this genome]
- Glycine cleavage system (M00621)
- Pyruvate oxidation, pyruvate => acetyl-CoA (M00307)
